Protein modification > phosphorylation > protein aspartate phosphatase superfamily > FCP phosphatase families > subcluster H/CPL3-4 phosphatase
Allium sativum, MapMan bin assignment (PLAZA 5.0)

Identifier: 18.4.26.1.6
Parent bin: Protein modification > phosphorylation > protein aspartate phosphatase superfamily > FCP phosphatase families

Genes assigned to this bin (13):
Asa0G02319, Asa1G03471, Asa1G03530, Asa1G03857, Asa2G01600, Asa2G04149, Asa2G04150, Asa2G04177, Asa4G05594, Asa6G02265, Asa7G03374, Asa7G06489, Asa8G04218
